Protoheme biosynthesis in Caballeronia choica

Class: Porphyrin-containing compound metabolism. Proteins placed by automatic annotation (unreviewed entries).

Sub-pathway: protoheme from protoporphyrin-IX
Step 1 of 1: protoporphyrin ferrochelatase (EC 4.98.1.1); coproporphyrin ferrochelatase (EC 4.99.1.9). Genes: hemH (AWB68_01401, A0A158GAC0)
  heme b + 2 H(+) = protoporphyrin IX + Fe(2+) [RHEA:22584]
  Fe-coproporphyrin III + 2 H(+) = coproporphyrin III + Fe(2+) [RHEA:49572]

Not placed at a step:
Other members. Genes: AWB68_04245 (A0A158JU80)
